AGORA2 Bacteroides thetaiotaomicron ERR2230081: Purine catabolism
Organism: Bacteroides thetaiotaomicron ERR2230081
9 reactions and 9 genes.

1. 5aizc decarboxylase, EC 4.1.1.21
   5-amino-1-(5-phospho-D-ribosyl)imidazole-4-carboxylate + H+ -> 5-amino-1-(5-phospho-D-ribosyl)imidazole + CO2  (cytosol)
   Genes: (unknown gene and ERR2230081.contigs.RAST.CDS.1570) or ERR2230081.contigs.RAST.CDS.1570

2. adenosine hydrolase, EC 3.2.2.8
   Adenosine + H2O -> Adenine + D-ribose  (cytosol)
   Genes: ERR2230081.contigs.RAST.CDS.4775

3. Purine-Nucleoside Phosphorylase (Deoxyadenosine), EC 2.4.2.1
   2-deoxyadenosine + phosphate <-> 2-Deoxy-D-ribose 1-phosphate + Adenine  (cytosol)
   Genes: ERR2230081.contigs.RAST.CDS.2548 or ERR2230081.contigs.RAST.CDS.3993

4. Purine-Nucleoside Phosphorylase (Deoxyguanosine), EC 2.4.2.1, 2.4.2.4
   Deoxyguanosine + phosphate <-> 2-Deoxy-D-ribose 1-phosphate + Guanine  (cytosol)
   Genes: ERR2230081.contigs.RAST.CDS.2548 or ERR2230081.contigs.RAST.CDS.3993

5. Purine-Nucleoside Phosphorylase (Deoxyinosine), EC 2.4.2.1, 2.4.2.4
   Deoxyinosine + phosphate <-> 2-Deoxy-D-ribose 1-phosphate + Hypoxanthine  (cytosol)
   Genes: ERR2230081.contigs.RAST.CDS.2548 or ERR2230081.contigs.RAST.CDS.3993

6. Purine-Nucleoside Phosphorylase (Inosine), EC 2.4.2.1, 2.4.2.15
   Inosine + phosphate <-> Hypoxanthine + alpha-D-Ribose 1-phosphate  (cytosol)
   Genes: ERR2230081.contigs.RAST.CDS.2548 or ERR2230081.contigs.RAST.CDS.3993

7. Purine-Nucleoside Phosphorylase (Guanosine), EC 2.4.2.1, 2.4.2.15
   Guanosine + phosphate <-> Guanine + alpha-D-Ribose 1-phosphate  (cytosol)
   Genes: ERR2230081.contigs.RAST.CDS.2548 or ERR2230081.contigs.RAST.CDS.3993

8. 5-Nucleotidase (IMP), EC 3.1.3.5, 3.1.3.99
   H2O + IMP -> Inosine + phosphate  (cytosol)
   Genes: ERR2230081.contigs.RAST.CDS.2385 or ERR2230081.contigs.RAST.CDS.1608 or ERR2230081.contigs.RAST.CDS.1607

9. Xanthine phosphoribosyltransferase, reversible, EC 2.4.2.22, 2.4.2.8
   Diphosphate + Xanthosine 5-phosphate <-> 5-Phospho-alpha-D-ribose 1-diphosphate + Xanthine  (cytosol)
   Genes: ERR2230081.contigs.RAST.CDS.5017 or ERR2230081.contigs.RAST.CDS.301